EMBL GEMs Andreprevotia chitinilytica DSM 18519: Inorganic Ion Transport and Metabolism
Organism: Andreprevotia chitinilytica DSM 18519
32 reactions and 32 genes.
The model file names no subsystems; reactions are grouped by the subsystem or pathway that their identifiers have in BiGG, VMH, KEGG or MetaCyc, so a group may be only a fragment of its pathway.

1. Chloride transport out via proton antiport (2:1) (periplasm) (CLt3_2pp)
   H+ [cytosol] + 2 Chloride [periplasm] => 2 Chloride [cytosol] + H+ [periplasm]
   Genes: WP_051710444.1

2. Cobalt transport in via permease (no H+) (COBALT2tpp)
   Co2+ [periplasm] => Co2+ [cytosol]
   Genes: WP_035058070.1

3. Cuprous Oxidase (Cu+1) (CU1Opp), EC 1.16.3
   4 Cu+ + 4 H+ + O2 => 4 Cu2+ + 2 H2O  (periplasm)
   Genes: WP_035052185.1 or WP_084187230.1

4. Glycosyl transferase (ENTERGLCT1)
   Enterochelin + UDPglucose => H+ + UDP + Enterobactin monoglycosylated  (cytosol)

5. Glycosyl transferase (ENTERGLCT2)
   UDPglucose + Enterobactin monoglycosylated => H+ + UDP + Salmochelin-S4  (cytosol)

6. FMNH2-dependent monooxygenase (FDMO), EC 1.14.14.5
   Reduced FMN + Isethionic acid + O2 => FMN + Glycolaldehyde + H+ + H2O + Sulfite  (cytosol)
   Genes: WP_035061377.1

7. FMNH2-dependent monooxygenase (methanesulfonate) (FDMO2), EC 1.14.14.5
   Reduced FMN + Methanesulfonate + O2 => Formaldehyde + FMN + H+ + H2O + Sulfite  (cytosol)
   Genes: WP_035061377.1

8. FMNH2-dependent monooxygenase (ethanesulfonate) (FDMO3)
   Ethanesulfonate + Reduced FMN + O2 => Acetaldehyde + FMN + H+ + H2O + Sulfite  (cytosol)
   Genes: WP_035061377.1

9. FMNH2-dependent monooxygenase (butanesulfonate) (FDMO4), EC 1.14.14.5
   Butanesulfonate + Reduced FMN + O2 => Butanal + FMN + H+ + H2O + Sulfite  (cytosol)
   Genes: WP_035061377.1

10. FMNH2-dependent monooxygenase (sulfoacetate) (FDMO6)
   Reduced FMN + O2 + Sulfoacetate => FMN + Glyoxylate + H+ + H2O + Sulfite  (cytosol)
   Genes: WP_035061377.1

11. Iron (II) transport via ABC system (periplasm) (FE2abcpp)
   ATP [cytosol] + H2O [cytosol] + Fe2+ [periplasm] => ADP [cytosol] + Fe2+ [cytosol] + H+ [cytosol] + Phosphate [cytosol]
   Genes: WP_035054909.1 or WP_084187006.1

12. Enterochelin transport (secretion periplasm) (FEENTERtex)
   Enterochelin [periplasm] + H+ [periplasm] => H+ [cytosol] + Enterochelin [extracellular space]
   Genes: WP_035053455.1 or WP_051710673.1 or WP_051710701.1

13. Ferroxidase (FEROpp), EC 1.16.3.1
   4 Fe2+ + 4 H+ + O2 => 4 Fe3+ + 2 H2O  (periplasm)
   Genes: WP_035052185.1 or WP_084187230.1

14. Magnesium (+2) transport in via diffusion (MG2tpp)
   Magnesium [periplasm] => Magnesium [cytosol]
   Genes: WP_035058070.1

15. Magnesium (Mg+2) ABC transporter (ubtake, periplasm) (MG2uabcpp), EC 3.6.3.2
   ATP [cytosol] + H2O [cytosol] + Magnesium [periplasm] => ADP [cytosol] + H+ [cytosol] + Magnesium [cytosol] + Phosphate [cytosol]
   Genes: WP_035059340.1

16. Molybdate transport via ABC system (periplasm) (MOBDabcpp), EC 3.6.3.29
   ATP [cytosol] + H2O [cytosol] + Molybdate [periplasm] => ADP [cytosol] + H+ [cytosol] + Molybdate [cytosol] + Phosphate [cytosol]
   Genes: WP_035060529.1 and WP_035060531.1 and WP_035060533.1 and WP_051710599.1

17. Sodium proton antiporter (H:NA is 2) (periplasm) (NAt3_2pp)
   Sodium [cytosol] + 2 H+ [periplasm] => 2 H+ [cytosol] + Sodium [periplasm]
   Genes: WP_035052603.1

18. Sodium transport out via proton antiport (cytoplasm to periplasm) (NAt3pp)
   Sodium [cytosol] + H+ [periplasm] => H+ [cytosol] + Sodium [periplasm]
   Genes: WP_051711101.1 or WP_051711625.1

19. Ammonia reversible transport (periplasm) (NH4tpp)
   Ammonium [periplasm] <=> Ammonium [cytosol]
   Genes: WP_035061526.1 (can also be spontaneous)

20. O2 transport via diffusion (periplasm) (O2tpp)
   O2 [periplasm] <=> O2 [cytosol]
   Genes: none (spontaneous)

21. Phosphate reversible transport via symport (periplasm) (PIt2rpp)
   H+ [periplasm] + Phosphate [periplasm] <=> H+ [cytosol] + Phosphate [cytosol]
   Genes: WP_035056900.1

22. Phosphate transport via ABC system (uptake, periplasm) (PIuabcpp), EC 3.6.3.27
   ATP [cytosol] + H2O [cytosol] + Phosphate [periplasm] => ADP [cytosol] + H+ [cytosol] + 2 Phosphate [cytosol]
   Genes: WP_035053452.1 and WP_035053453.1 and WP_035053455.1 and WP_051710170.1

23. Salmochelin S4 transport secretion periplasm (SALCHS4tex)
   H+ [periplasm] + Salmochelin-S4 [periplasm] => H+ [cytosol] + Salmochelin-S4 [extracellular space]

24. Sulfate transport in via proton symport (periplasm to cytoplasm) (SO4t2pp)
   H+ [periplasm] + Sulfate [periplasm] => H+ [cytosol] + Sulfate [cytosol]
   Genes: WP_035055528.1

25. Sulfate transport via ABC system (periplasm) (SULabcpp), EC 3.6.3.25
   ATP [cytosol] + H2O [cytosol] + Sulfate [periplasm] => ADP [cytosol] + H+ [cytosol] + Phosphate [cytosol] + Sulfate [cytosol]
   Genes: WP_035060529.1 and WP_035060531.1 and WP_035060533.1 and WP_051710599.1

26. Thiosulfate transport via ABC system (periplasm) (TSULabcpp), EC 3.6.3.25
   ATP [cytosol] + H2O [cytosol] + Thiosulfate [periplasm] => ADP [cytosol] + H+ [cytosol] + Phosphate [cytosol] + Thiosulfate [cytosol]
   Genes: WP_035060529.1 and WP_035060531.1 and WP_035060533.1 and WP_051710599.1

27. Zinc transport in via permease (no H+) (ZN2tpp)
   Zinc [periplasm] => Zinc [cytosol]

28. Potassium ABC transporter (periplasm) (Kabcpp), EC 3.6.3.12
   ATP [cytosol] + H2O [cytosol] + Potassium [periplasm] => ADP [cytosol] + H+ [cytosol] + Potassium [cytosol] + Phosphate [cytosol]
   Genes: WP_035052002.1 and WP_051709781.1 and WP_084186765.1

29. Potassium transport out via proton antiport (periplasm) (Kt3pp)
   Potassium [cytosol] + H+ [periplasm] => H+ [cytosol] + Potassium [periplasm]
   Genes: WP_035054325.1 or WP_035057879.1 or WP_051711101.1

30. Potassium transport in via proton symport (periplasm) (Kt2pp)
   H+ [periplasm] + Potassium [periplasm] => H+ [cytosol] + Potassium [cytosol]
   Genes: WP_035055932.1 or WP_035058819.1 or (WP_035058817.1 and WP_035058819.1)

31. Nickle (Ni+2) ABC transporter (periplasm) (NI2abcpp), EC 3.6.3.24
   ATP [cytosol] + H2O [cytosol] + Nickel [cytosol] => ADP [cytosol] + H+ [cytosol] + Phosphate [cytosol] + Nickel [periplasm]

32. Nickel (+2) transport in via permease (no H+) (NI2tpp)
   Nickel [periplasm] => Nickel [cytosol]
   Genes: WP_035058070.1

Genes: WP_051710444.1, WP_035058070.1, WP_035052185.1, WP_084187230.1, WP_035061377.1, WP_035054909.1, WP_084187006.1, WP_035053455.1, WP_051710673.1, WP_051710701.1, WP_035052002.1, WP_051709781.1, WP_084186765.1, WP_035055932.1, WP_035058819.1, WP_035058817.1, WP_035054325.1, WP_035057879.1, WP_051711101.1, WP_035059340.1, WP_035060529.1, WP_035060531.1, WP_035060533.1, WP_051710599.1, WP_035052603.1, WP_051711625.1, WP_035061526.1, WP_035056900.1, WP_035053452.1, WP_035053453.1, WP_051710170.1, WP_035055528.1